FAD biosynthesis in Ulvibacter antarcticus

Class: Cofactor biosynthesis. Proteins placed by automatic annotation (unreviewed entries).

Sub-pathway: FAD from FMN
Step 1 of 1: FAD synthase (EC 2.7.7.2); riboflavin kinase (EC 2.7.1.26). Genes: BXY75_0641 (A0A3L9ZHN6)
  FMN + ATP + H(+) = FAD + diphosphate [RHEA:17237]
  riboflavin + ATP = FMN + ADP + H(+) [RHEA:14357]
